One subsystem of EMBL GEMs Gordonia polyisoprenivorans VH2, a genome-scale metabolic model of Gordonia polyisoprenivorans VH2: 11 reactions and 15 genes.
The model file names no subsystems; reactions are grouped by the subsystem or pathway that their identifiers have in BiGG, VMH, KEGG or MetaCyc, so a group may be only a fragment of its pathway.

reaction | equation | compartment | EC | gene rule | PMID
Acetate kinase | Acetate + ATP ⇌ Acetyl phosphate + ADP | cytosol | 2.7.2.15 | GPOL_RS03180 [WP_014358679_1] or WP_014361570.1 | -
Phosphotransacetylase | Acetyl-CoA + Phosphate ⇌ Acetyl phosphate + CoA | cytosol | 2.3.1.8 | pta [WP_014358678_1] | -
Acetyl-CoA synthetase | Acetate + ATP + CoA → Acetyl-CoA + AMP + Diphosphate | cytosol | 6.2.1.1 | acs [WP_014358770_1] or GPOL_RS05975 [WP_014359149_1] | -
Acetaldehyde dehydrogenase (acetylating) | Acetaldehyde + CoA + NAD+ ⇌ Acetyl-CoA + H+ + NADH | cytosol | 1.2.1.10 | GPOL_RS20670 [WP_014361387_1] | -
(S)-Malate:(acceptor) oxidoreductase | FAD + L-Malate → FADH2 + Oxaloacetate | cytosol | 1.1.5.4 | mqo [WP_043456411_1] | -
Oxaloacetate decarboxylase | H+ + Oxaloacetate → CO2 + Pyruvate | cytosol | 4.1.1.3 | GPOL_RS00435 [WP_014358206_1] | -
D-lactate dehydrogenase | D-Lactate + NAD+ ⇌ H+ + NADH + Pyruvate | cytosol | 1.1.1.28 | WP_014362121.1 | -
Pyruvate decarboxylase | H+ + Pyruvate → Acetaldehyde + CO2 | cytosol | 4.1.1.1 | GPOL_RS14495 [WP_014360436_1] | -
Alcohol dehydrogenase  reverse rxn  acetaldehyde   ethanol | Acetaldehyde + H+ + NADH → Ethanol + NAD+ | cytosol | 1.1.1.71 | GPOL_RS17215 [WP_006370694_1] or WP_043456635.1 | -
Alcohol dehydrogenase (ethanol) | Ethanol + NAD+ ⇌ Acetaldehyde + H+ + NADH | cytosol | 1.1.1.71 | GPOL_RS17215 [WP_006370694_1] or GPOL_RS02765 [WP_014358610_1] or GPOL_RS09115 [WP_014359641_1] or GPOL_RS14495 [WP_014360436_1] or mdo [WP_014361145_1] or WP_043456635.1 | -
D-Lactaldehyde NAD+ oxidoreductase (glutathione-formylating) | Reduced glutathione + D-Lactaldehyde + NAD+ ⇌ H+ + (R)-S-Lactoylglutathione + NADH | cytosol | - | GPOL_RS02765 [WP_014358610_1] | -

Genes: GPOL_RS20670, GPOL_RS03180, WP_014361570.1, acs, GPOL_RS05975, GPOL_RS17215, WP_043456635.1, GPOL_RS02765, GPOL_RS09115, GPOL_RS14495, mdo, mqo, WP_014362121.1, GPOL_RS00435, pta

Subsystem: Pyruvate metabolism